Organism: Amborella trichopoda
Source: MapMan bin assignment (PLAZA 5.0)

Ornithine decarboxylase (1):
ATR0661G241

MapMan bin: Polyamine metabolism > putrescine biosynthesis > cytosolic pathway
Identifier: 8.1.2
Parent bin: Polyamine metabolism > putrescine biosynthesis
Child terms with annotated genes: Polyamine metabolism > putrescine biosynthesis > cytosolic pathway > ornithine decarboxylase (1)
